# RNA biosynthesis > transcriptional regulation > transcriptional repression > transcriptional co-repressor (ECAP)

Organism: Oryza brachyantha
Source: MapMan bin assignment (PLAZA 5.0)

Genes assigned to this bin (2):
- OB01G40290
- OB06G25220

Identifier: 15.5.51.2
Parent bin: RNA biosynthesis > transcriptional regulation > transcriptional repression
